Protein biosynthesis > ribosome biogenesis > large ribosomal subunit (LSU) > LSU proteome > component RPP3
Davidia involucrata, MapMan bin assignment (PLAZA 5.0)

Identifier: 17.1.2.1.48
Parent bin: Protein biosynthesis > ribosome biogenesis > large ribosomal subunit (LSU) > LSU proteome

Genes assigned to this bin (3):
- Dinv26446
- Dinv25401
- Dinv25400
